# Methane metabolism - Idiomarina sp. X4
KEGG pathway idi00680
Organism: Idiomarina sp. X4 (Prokaryotes > Bacteria > other Gammaproteobacteria > Idiomarina)
Projected from a reference pathway through KEGG orthologs, so not all of it need apply to this organism.
Class: Metabolism > Energy metabolism

Serine biosynthesis, glycerate-3P => serine (module M00020, complete in this genome)
Step 1: 3-Phospho-D-glycerate => 3-Phosphonooxypyruvate. 3-Phospho-D-glycerate + NAD+ <=> 3-Phosphonooxypyruvate + NADH + H+ (R01513, EC 1.1.1.95). Catalysed by D-3-phosphoglycerate dehydrogenase / 2-oxoglutarate reductase: CWC33_08120.
Step 2: 3-Phosphonooxypyruvate => O-Phospho-L-serine. O-Phospho-L-serine + 2-Oxoglutarate <=> 3-Phosphonooxypyruvate + L-Glutamate (R04173, EC 2.6.1.52). Catalysed by phosphoserine aminotransferase: CWC33_11540.
Step 3: O-Phospho-L-serine => L-Serine. O-Phospho-L-serine + H2O <=> L-Serine + Orthophosphate (R00582, EC 3.1.3.3). Catalysed by phosphoserine phosphatase: serB (CWC33_09220).

Formaldehyde assimilation, xylulose monophosphate pathway (module M00344, partly present)
Step 1: Formaldehyde => Glycerone. Reaction R01440. No gene is listed for this step.
Step 2: Glycerone => Glycerone phosphate. Reaction R01011. No gene is listed for this step.
Step 3: Glycerone phosphate <=> D-Fructose 1,6-bisphosphate. D-Fructose 1,6-bisphosphate <=> Glycerone phosphate + D-Glyceraldehyde 3-phosphate (R01068, EC 4.1.2.13). Catalysed by fructose-bisphosphate aldolase, class II: CWC33_07675.
Step 4: D-Fructose 1,6-bisphosphate => D-Fructose 6-phosphate. D-Fructose 1,6-bisphosphate + H2O <=> D-Fructose 6-phosphate + Orthophosphate (R00762, EC 3.1.3.11). Catalysed by fructose-1,6-bisphosphatase I: CWC33_07420.

Further reactions
  Glycine => L-Serine. 5,10-Methylenetetrahydrofolate + Glycine + H2O <=> Tetrahydrofolate + L-Serine (R00945, EC 2.1.2.1). Catalysed by glycine hydroxymethyltransferase: glyA (CWC33_09255).
  Hydroxypyruvate => D-Glycerate. D-Glycerate + NAD+ <=> Hydroxypyruvate + NADH + H+ (R01388, EC 1.1.1.29). Catalysed by glycerate dehydrogenase: CWC33_10440.
  2-Phospho-D-glycerate <=> Phosphoenolpyruvate. 2-Phospho-D-glycerate <=> Phosphoenolpyruvate + H2O (R00658, EC 4.2.1.11). Catalysed by enolase 1/2/3: CWC33_00135.
  Oxaloacetate => (S)-Malate. (S)-Malate + NAD+ <=> Oxaloacetate + NADH + H+ (R00342, EC 1.1.1.37). Catalysed by malate dehydrogenase: CWC33_03320.
  Acetate <=> Acetyl-CoA. ATP + Acetate + CoA <=> AMP + Diphosphate + Acetyl-CoA (R00235, EC 6.2.1.1). Catalysed by acetyl-CoA synthetase: acs (CWC33_08495).
  (2R)-3-Sulfolactate => 3-Sulfopyruvate. (2R)-3-Sulfolactate + NAD+ <=> 3-Sulfopyruvate + NADH + H+ (R07136, EC 1.1.1.37). Catalysed by malate dehydrogenase: CWC33_03320.
  D-Fructose 6-phosphate => D-Fructose 1,6-bisphosphate. ATP + D-Fructose 6-phosphate <=> ADP + D-Fructose 1,6-bisphosphate (R00756, EC 2.7.1.11). Catalysed by 6-phosphofructokinase 1: CWC33_02340.
  L-Serine => 5,10-Methylenetetrahydromethanopterin. L-Serine + 5,6,7,8-Tetrahydromethanopterin <=> 5,10-Methylenetetrahydromethanopterin + Glycine + H2O (R09099, EC 2.1.2.1). Catalysed by glycine hydroxymethyltransferase: glyA.
  2-Phospho-D-glycerate <=> 3-Phospho-D-glycerate (R01518, EC 5.4.2.12). Catalysed by 2,3-bisphosphoglycerate-independent phosphoglycerate mutase: CWC33_04465.
  Pyruvate => Phosphoenolpyruvate. ATP + Pyruvate + H2O <=> AMP + Phosphoenolpyruvate + Orthophosphate (R00199, EC 2.7.9.2). Catalysed by pyruvate, water dikinase: CWC33_11755.
  S-(Hydroxymethyl)glutathione => S-Formylglutathione. S-(Hydroxymethyl)glutathione + NAD+ <=> S-Formylglutathione + NADH + H+ (R06983, EC 1.1.1.284). Catalysed by S-(hydroxymethyl)glutathione dehydrogenase / alcohol dehydrogenase: CWC33_09655.
  S-Formylglutathione => Formate. S-Formylglutathione + H2O <=> Formate + Glutathione (R00527, EC 3.1.2.12). Catalysed by S-formylglutathione hydrolase: fghA (CWC33_09650).

Modules complete in this genome
  Serine biosynthesis, glycerate-3P => serine (M00020)
